Hydrogen sulfide biosynthesis in Celeribacter ethanolicus

Class: Sulfur metabolism. Proteins placed by automatic annotation (unreviewed entries).

Sub-pathway: sulfite from sulfate
Step 1 of 3: sulfate adenylyltransferase (EC 2.7.7.4); adenylyl-sulfate kinase (EC 2.7.1.25). Genes: cysC (CEW89_18070, A0A291GIN0)
  sulfate + ATP + H(+) = adenosine 5'-phosphosulfate + diphosphate [RHEA:18133]
  adenosine 5'-phosphosulfate + ATP = 3'-phosphoadenylyl sulfate + ADP + H(+) [RHEA:24152]
